Organism: Geococcyx californianus. Proteins placed by automatic annotation (unreviewed entries).

Other members. Genes: Nae1 (GEOCAL_R08867, A0A7K4JCN8), Uba3 (GEOCAL_R12758, A0A7K4JLK1)

Pathway: protein neddylation (protein modification) in Geococcyx californianus.
